Organism: Conservatibacter flavescens. Proteins placed by automatic annotation (unreviewed entries).

Sub-pathway: pyridoxal 5'-phosphate from pyridoxal
Step 1 of 1: pyridoxal kinase (EC 2.7.1.35). Genes: pdxY (CVP05_04140, A0A2M8S3N4)
  pyridoxal + ATP = pyridoxal 5'-phosphate + ADP + H(+) [RHEA:10224]

Sub-pathway: pyridoxal 5'-phosphate from pyridoxine 5'-phosphate
Step 1 of 1: pyridoxal 5'-phosphate synthase (EC 1.4.3.5). Genes: pdxH (CVP05_10000, A0A2M8S0C0)
  pyridoxine 5'-phosphate + O2 = pyridoxal 5'-phosphate + H2O2 [RHEA:15149]
  pyridoxamine 5'-phosphate + O2 + H2O = pyridoxal 5'-phosphate + H2O2 + NH4(+) [RHEA:15817]

Pathway: pyridoxal 5'-phosphate salvage (cofactor metabolism) in Conservatibacter flavescens.
